Organism: Wallemia hederae. Proteins placed by automatic annotation (unreviewed entries).

Sub-pathway: L-ornithine and urea from L-arginine
Step 1 of 1: arginase (EC 3.5.3.1). Genes: E3P99_01118 (A0A4V4LTR7)
  L-arginine + H2O = urea + L-ornithine [RHEA:20569]

Pathway: urea cycle (nitrogen metabolism) in Wallemia hederae.
